Organism: Corynespora cassiicola Philippines. Proteins placed by automatic annotation (unreviewed entries).

Sub-pathway: L-alanine and anthranilate from L-kynurenine
Step 1 of 1: kynureninase (EC 3.7.1.3). Genes: BNA5 (BS50DRAFT_573577, A0A2T2NN29)
  L-kynurenine + H2O = anthranilate + L-alanine + H(+) [RHEA:16813]
  3-hydroxy-L-kynurenine + H2O = 3-hydroxyanthranilate + L-alanine + H(+) [RHEA:25143]
Step 1 of 1: kynureninase (EC 3.7.1.3). Genes: BNA5 (BS50DRAFT_571442, A0A2T2NXK4)
  3-hydroxy-L-kynurenine + H2O = 3-hydroxyanthranilate + L-alanine + H(+) [RHEA:25143]
  L-kynurenine + H2O = anthranilate + L-alanine + H(+) [RHEA:16813]

Pathway: L-kynurenine degradation (amino-acid degradation) in Corynespora cassiicola Philippines.
